MapMan bin: Photosynthesis > photophosphorylation > chlororespiration > NADH dehydrogenase-like (NDH) complex > assembly and maintenance
Species: Calamus simplicifolius
Database: MapMan bin assignment (PLAZA 5.0)
Identifier: 1.1.8.1.6
Parent bin: Photosynthesis > photophosphorylation > chlororespiration > NADH dehydrogenase-like (NDH) complex
Child terms with annotated genes: Photosynthesis > photophosphorylation > chlororespiration > NADH dehydrogenase-like (NDH) complex > assembly and maintenance > ndhA-specific mRNA splicing factor (1); Photosynthesis > photophosphorylation > chlororespiration > NADH dehydrogenase-like (NDH) complex > assembly and maintenance > assembly factor (CRR9) (2); Photosynthesis > photophosphorylation > chlororespiration > NADH dehydrogenase-like (NDH) complex > assembly and maintenance > assembly factor (PQL3) (1); Photosynthesis > photophosphorylation > chlororespiration > NADH dehydrogenase-like (NDH) complex > assembly and maintenance > Cpn60 chaperonin heterodimer (4); Photosynthesis > photophosphorylation > chlororespiration > NADH dehydrogenase-like (NDH) complex > assembly and maintenance > assembly factor (CRR1) (2); Photosynthesis > photophosphorylation > chlororespiration > NADH dehydrogenase-like (NDH) complex > assembly and maintenance > assembly factor (CRR3) (1); Photosynthesis > photophosphorylation > chlororespiration > NADH dehydrogenase-like (NDH) complex > assembly and maintenance > assembly factor (CRR6) (4); Photosynthesis > photophosphorylation > chlororespiration > NADH dehydrogenase-like (NDH) complex > assembly and maintenance > assembly factor (CRR7) (1); Photosynthesis > photophosphorylation > chlororespiration > NADH dehydrogenase-like (NDH) complex > assembly and maintenance > assembly factor (NDF5) (1); Photosynthesis > photophosphorylation > chlororespiration > NADH dehydrogenase-like (NDH) complex > assembly and maintenance > assembly factor (CRR41) (1); Photosynthesis > photophosphorylation > chlororespiration > NADH dehydrogenase-like (NDH) complex > assembly and maintenance > assembly factor (CRR42) (1)

Photosynthesis > photophosphorylation > chlororespiration > NADH dehydrogenase-like (NDH) complex > assembly and maintenance > ndhA-specific mRNA splicing factor (1):
CALSI_Maker00003624

Photosynthesis > photophosphorylation > chlororespiration > NADH dehydrogenase-like (NDH) complex > assembly and maintenance > assembly factor (CRR9) (2):
CALSI_Maker00035664, CALSI_Maker00039591

Photosynthesis > photophosphorylation > chlororespiration > NADH dehydrogenase-like (NDH) complex > assembly and maintenance > assembly factor (PQL3) (1):
CALSI_Maker00031791

Photosynthesis > photophosphorylation > chlororespiration > NADH dehydrogenase-like (NDH) complex > assembly and maintenance > Cpn60 chaperonin heterodimer (4):
CALSI_Maker00012929, CALSI_Maker00034793, CALSI_Maker00003619, CALSI_Maker00033376

Photosynthesis > photophosphorylation > chlororespiration > NADH dehydrogenase-like (NDH) complex > assembly and maintenance > assembly factor (CRR1) (2):
CALSI_Maker00019791, CALSI_Maker00019834

Photosynthesis > photophosphorylation > chlororespiration > NADH dehydrogenase-like (NDH) complex > assembly and maintenance > assembly factor (CRR3) (1):
CALSI_Maker00003628

Photosynthesis > photophosphorylation > chlororespiration > NADH dehydrogenase-like (NDH) complex > assembly and maintenance > assembly factor (CRR6) (4):
CALSI_Maker00041195, CALSI_Maker00041194, CALSI_Maker00041172, CALSI_Maker00041182

Photosynthesis > photophosphorylation > chlororespiration > NADH dehydrogenase-like (NDH) complex > assembly and maintenance > assembly factor (CRR7) (1):
CALSI_Maker00015453

Photosynthesis > photophosphorylation > chlororespiration > NADH dehydrogenase-like (NDH) complex > assembly and maintenance > assembly factor (NDF5) (1):
CALSI_Maker00014010

Photosynthesis > photophosphorylation > chlororespiration > NADH dehydrogenase-like (NDH) complex > assembly and maintenance > assembly factor (CRR41) (1):
CALSI_Maker00025177

Photosynthesis > photophosphorylation > chlororespiration > NADH dehydrogenase-like (NDH) complex > assembly and maintenance > assembly factor (CRR42) (1):
CALSI_Maker00013740
